Nitrotoluene degradation - Brasilonema octagenarum
KEGG pathway box00633
Organism: Brasilonema octagenarum (Prokaryotes > Bacteria > Cyanobacteriota > Brasilonema)
The steps and any description are KEGG's general ones. This genome's genes are matched to them by orthology.
Only part of this genome's gene assignments is listed here.
Class: Metabolism > Xenobiotics biodegradation and metabolism

Reactions:
Trinitrotoluene => 4-Hydroxylamino-2,6-dinitrotoluene. Trinitrotoluene + 2 NADPH + 2 H+ <=> 4-Hydroxylamino-2,6-dinitrotoluene + 2 NADP+ + H2O (R08014, EC 1.-.-.-). Catalysed by N-ethylmaleimide reductase: DP113_02145.
Trinitrotoluene => 4-Hydroxylamino-2,6-dinitrotoluene. Trinitrotoluene + 2 NADH + 2 H+ <=> 4-Hydroxylamino-2,6-dinitrotoluene + 2 NAD+ + H2O (R08017, EC 1.-.-.-). Catalysed by N-ethylmaleimide reductase: DP113_02145.
Trinitrotoluene => 2-Hydroxylamino-4,6-dinitrotoluene. Trinitrotoluene + 2 NADH + 2 H+ <=> 2-Hydroxylamino-4,6-dinitrotoluene + 2 NAD+ + H2O (R08042, EC 1.-.-.-). Catalysed by N-ethylmaleimide reductase: DP113_02145.
